A KEGG organism pathway
Organism: Brevibacterium flavum (Prokaryotes > Bacteria > Actinomycetota > Corynebacterium)
The steps and any description are KEGG's general ones. This genome's genes are matched to them by orthology.

Genes:
* C628_08520: hypothetical protein [K01186; EC 3.2.1.18]
* C628_08525: sialidase [K01186; EC 3.2.1.18]

Name of this pathway: Other glycan degradation - Brevibacterium flavum
KEGG pathway bfv00511
Class: Metabolism > Glycan biosynthesis and metabolism
